Citric Acid Cycle in Glycomyces sambucus CGMCC 4 3147
Subsystem of EMBL GEMs Glycomyces sambucus CGMCC 4 3147, a genome-scale metabolic model of Glycomyces sambucus CGMCC 4 3147. It holds 9 reactions and 14 genes.
The model file names no subsystems; reactions are grouped by the subsystem or pathway that their identifiers have in BiGG, VMH, KEGG or MetaCyc, so a group may be only a fragment of its pathway.

reaction | equation | compartment | EC | gene rule | PMID
Oxoglutarate dehydrogenase (dihydrolipoamide S-succinyltransferase) | Coenzyme A + S Succinyldihydrolipoamide -> Succinyl-CoA + Dihydrolipoamide | cytosol | 2.3.1.61 | WP_091044162.1 | -
Succinyl-CoA synthetase (ADP-forming) | ATP + Coenzyme A + Succinate <-> ADP + Phosphate + Succinyl-CoA | cytosol | 6.2.1.5 | WP_091052065.1 and WP_091052068.1 | -
Fumarase | Fumarate + H2O <-> L-Malate | cytosol | 4.2.1.2 | WP_091054176.1 or WP_091054458.1 | -
Malate dehydrogenase | L-Malate + Nicotinamide adenine dinucleotide <-> H+ + Nicotinamide adenine dinucleotide - reduced + Oxaloacetate | cytosol | 1.1.1.37 | WP_091041904.1 or WP_091048375.1 | -
Citrate synthase | Acetyl-CoA + H2O + Oxaloacetate -> Citrate + Coenzyme A + H+ | cytosol | 2.3.3.3 | WP_091043042.1 or WP_091053901.1 or WP_091054418.1 | -
Aconitase | Citrate <-> Isocitrate | cytosol | 4.2.1.3 | WP_091044792.1 | -
Isocitrate dehydrogenase (NADP) | Isocitrate + Nicotinamide adenine dinucleotide phosphate <-> 2-Oxoglutarate + CO2 + Nicotinamide adenine dinucleotide phosphate - reduced | cytosol | 1.1.1.42 | WP_091048862.1 | -
2 oxoglutarate decarboxylase | 2-Oxoglutarate + H+ -> CO2 + Succinic semialdehyde | cytosol | 4.1.1.71 | WP_091053584.1 | -
Citrate lyase | Citrate -> Acetate + Oxaloacetate | cytosol | 4.1.3.6 | WP_091045492.1 | -

Genes: WP_091044792.1, WP_091044162.1, WP_091045492.1, WP_091043042.1, WP_091053901.1, WP_091054418.1, WP_091054176.1, WP_091054458.1, WP_091048862.1, WP_091041904.1, WP_091048375.1, WP_091053584.1, WP_091052065.1, WP_091052068.1